RNA processing > organelle machinery > pre-mRNA splicing > plastidial RNA splicing > group-II intron splicing
Chlamydomonas reinhardtii, MapMan bin assignment (PLAZA 5.0)

Identifier: 16.11.4.1.1
Parent bin: RNA processing > organelle machinery > pre-mRNA splicing > plastidial RNA splicing
Child terms with annotated genes: RNA processing > organelle machinery > pre-mRNA splicing > plastidial RNA splicing > group-II intron splicing > RNA helicase (ISE2) (1)

RNA processing > organelle machinery > pre-mRNA splicing > plastidial RNA splicing > group-II intron splicing > RNA helicase (ISE2) (1):
- CHLRE_01g027150v5 (uncharacterized protein)
